Pathway: Pantothenate and CoA biosynthesis - Wujia chipingensis
KEGG pathway wcp00770
Organism: Wujia chipingensis (Prokaryotes > Bacteria > Clostridia > Wujia)
Projected from a reference pathway through KEGG orthologs, so not all of it need apply to this organism.
Class: Metabolism > Metabolism of cofactors and vitamins

[Pantothenate biosynthesis, valine/L-aspartate => pantothenate (module M00119, complete in this genome)]
Step 1: L-Valine <=> 3-Methyl-2-oxobutanoic acid. L-Valine + 2-Oxoglutarate <=> 3-Methyl-2-oxobutanoic acid + L-Glutamate (R01214, EC 2.6.1.42). Catalysed by branched-chain amino acid aminotransferase: H9Q76_02390.
Step 2: 3-Methyl-2-oxobutanoic acid => 2-Dehydropantoate. 5,10-Methylenetetrahydrofolate + 3-Methyl-2-oxobutanoic acid + H2O <=> Tetrahydrofolate + 2-Dehydropantoate (R01226, EC 2.1.2.11). Catalysed by 3-methyl-2-oxobutanoate hydroxymethyltransferase: panB (H9Q76_08315).
Step 3: 2-Dehydropantoate <=> (R)-Pantoate. (R)-Pantoate + NADP+ <=> 2-Dehydropantoate + NADPH + H+ (R02472, EC 1.1.1.169). Catalysed by 2-dehydropantoate 2-reductase: H9Q76_12040.
Step 4: New starting compound: L-Aspartate => beta-Alanine. L-Aspartate <=> beta-Alanine + CO2 (R00489, EC 4.1.1.11). Catalysed by aspartate 1-decarboxylase: H9Q76_08305.
Step 5: (R)-Pantoate + beta-Alanine => Pantothenate. ATP + (R)-Pantoate + beta-Alanine <=> AMP + Diphosphate + Pantothenate (R02473, EC 6.3.2.1). Catalysed by pantoate--beta-alanine ligase: H9Q76_08310.

[Coenzyme A biosynthesis, pantothenate => CoA (module M00120, complete in this genome)]
Step 1: Pantothenate => D-4'-Phosphopantothenate. ATP + Pantothenate <=> ADP + D-4'-Phosphopantothenate (R03018, EC 2.7.1.33). Catalysed by type III pantothenate kinase: H9Q76_04265.
Step 2: D-4'-Phosphopantothenate => (R)-4'-Phosphopantothenoyl-L-cysteine. CTP + D-4'-Phosphopantothenate + L-Cysteine <=> CMP + Diphosphate + (R)-4'-Phosphopantothenoyl-L-cysteine (R04231, EC 6.3.2.5). Catalysed by phosphopantothenoylcysteine decarboxylase / phosphopantothenate---cysteine ligase: coaBC (H9Q76_08300).
Step 3: (R)-4'-Phosphopantothenoyl-L-cysteine => Pantetheine 4'-phosphate. (R)-4'-Phosphopantothenoyl-L-cysteine <=> Pantetheine 4'-phosphate + CO2 (R03269, EC 4.1.1.36). Catalysed by phosphopantothenoylcysteine decarboxylase / phosphopantothenate---cysteine ligase: coaBC.
Step 4: Pantetheine 4'-phosphate <=> Dephospho-CoA. ATP + Pantetheine 4'-phosphate <=> Diphosphate + Dephospho-CoA (R03035, EC 2.7.7.3). Catalysed by pantetheine-phosphate adenylyltransferase: coaD (H9Q76_05775).
Step 5: Dephospho-CoA => CoA. ATP + Dephospho-CoA <=> ADP + CoA (R00130, EC 2.7.1.24). Catalysed by dephospho-CoA kinase: H9Q76_06385.

[Further reactions]
- CoA + Apo-[acyl-carrier protein] => Acyl-carrier protein + Adenosine 3',5'-bisphosphate. CoA + Apo-[acyl-carrier protein] <=> Adenosine 3',5'-bisphosphate + Acyl-carrier protein (R01625, EC 2.7.8.-). Catalysed by 4'-phosphopantetheinyl transferase: H9Q76_02360.
- Pyruvate => (S)-2-Acetolactate. (S)-2-Acetolactate + CO2 <=> 2 Pyruvate (R00226, EC 2.2.1.6). Catalysed by acetolactate synthase I/II/III large subunit: ilvB (H9Q76_05595); acetolactate synthase I/III small subunit: ilvN (H9Q76_06365).
- (S)-2-Acetolactate => (R)-2,3-Dihydroxy-3-methylbutanoate. (R)-2,3-Dihydroxy-3-methylbutanoate + NADP+ <=> (S)-2-Acetolactate + NADPH + H+ (R04439, EC 1.1.1.86). Catalysed by ketol-acid reductoisomerase: ilvC (H9Q76_06370).
- (R)-2,3-Dihydroxy-3-methylbutanoate => 3-Methyl-2-oxobutanoic acid. (R)-2,3-Dihydroxy-3-methylbutanoate <=> 3-Methyl-2-oxobutanoic acid + H2O (R04441, EC 4.2.1.9). Catalysed by dihydroxy-acid dehydratase: ilvD (H9Q76_05590).
- Pantetheine => Pantetheine 4'-phosphate. ATP + Pantetheine <=> ADP + Pantetheine 4'-phosphate (R02971, EC 2.7.1.33). Catalysed by type III pantothenate kinase: H9Q76_04265.
- N-((R)-Pantothenoyl)-L-cysteine => (R)-4'-Phosphopantothenoyl-L-cysteine. ATP + N-((R)-Pantothenoyl)-L-cysteine <=> ADP + (R)-4'-Phosphopantothenoyl-L-cysteine (R04391, EC 2.7.1.33). Catalysed by type III pantothenate kinase: H9Q76_04265.

[Modules complete in this genome]
- Valine/isoleucine biosynthesis, pyruvate => valine / 2-oxobutanoate => isoleucine (M00019)
- Pantothenate biosynthesis, valine/L-aspartate => pantothenate (M00119)
- Coenzyme A biosynthesis, pantothenate => CoA (M00120)
